L-alanine degradation via transaminase pathway in Aspergillus minisclerotigenes

Class: Amino-acid degradation. Proteins placed by automatic annotation (unreviewed entries).

Other members. Genes: BDV30DRAFT_208963 (A0A5N6J6J0)
